One subsystem of EMBL GEMs Lactobacillus collinoides DSM 20515 JCM 1123, a genome-scale metabolic model of Lactobacillus collinoides DSM 20515 JCM 1123: 77 reactions and 44 genes.
The model file names no subsystems; reactions are grouped by the subsystem or pathway that their identifiers have in BiGG, VMH, KEGG or MetaCyc, so a group may be only a fragment of its pathway.

- AMP + ATP ⇌ 2 ADP in the cytosol. Adenylate kinase (EC 2.7.4.3), encoded by WP_056997450.1.
- ATP → CAMP + Diphosphate in the cytosol. Adenylate cyclase (EC 4.6.1.1), no gene assigned.
- CAMP + H2O → AMP + H+ in the cytosol. 3',5'-cyclic-nucleotide phosphodiesterase (EC 3.1.4.53), encoded by WP_054762638.1.
- ATP + H+ + H2O → ITP + Ammonium in the cytosol. ATP amine hydrolysis (spontaneous) (EC 3.5.4.18), spontaneous (no gene).
- H2O + ITP → H+ + IDP + Phosphate in the cytosol. Nucleoside-triphosphatase (ITP) (EC 3.6.1.5), encoded by WP_056996239.1.
- H2O + ITP → H+ + IMP + Diphosphate in the cytosol. Nucleoside triphosphate pyrophosphorylase (itp) (EC 3.6.1.8), encoded by WP_054759272.1.
- Cytosine + H+ + H2O → Ammonium + Uracil in the cytosol. Cytosine deaminase (EC 3.5.4.1), encoded by WP_056996615.1 or WP_056996851.1.
- 5,6-dihydrouracil + Nicotinamide adenine dinucleotide ⇌ H+ + Nicotinamide adenine dinucleotide - reduced + Uracil in the cytosol. Dihydrouracil dehydrogenase (NAD) (EC 1.3.1.1), encoded by WP_054760807.1 and WP_056996021.1.
- Deoxyuridine + Phosphate ⇌ 2-Deoxy-D-ribose 1-phosphate + Uracil in the cytosol. Deoxyuridine phosphorylase (EC 2.4.2.4), encoded by WP_056997461.1.
- Deoxyadenosine + Phosphate ⇌ 2-Deoxy-D-ribose 1-phosphate + Adenine in the cytosol. Purine-nucleoside phosphorylase (Deoxyadenosine) (EC 2.4.2.1), encoded by WP_054762069.1.
- Deoxyguanosine + Phosphate ⇌ 2-Deoxy-D-ribose 1-phosphate + Guanine in the cytosol. Purine-nucleoside phosphorylase (Deoxyguanosine) (EC 2.4.2.4), encoded by WP_054762069.1.
- Deoxyinosine + Phosphate ⇌ 2-Deoxy-D-ribose 1-phosphate + Hypoxanthine in the cytosol. Purine-nucleoside phosphorylase (Deoxyinosine) (EC 2.4.2.4), encoded by WP_054762069.1.
- Phosphate + Thymidine ⇌ 2-Deoxy-D-ribose 1-phosphate + Thymine in the cytosol. Thymidine phosphorylase (EC 2.4.2.4), encoded by WP_056997461.1.
- Hypoxanthine + 5-Phospho-alpha-D-ribose 1-diphosphate → IMP + Diphosphate in the cytosol. Hypoxanthine phosphoribosyltransferase (Hypoxanthine) (EC 2.4.2.8), encoded by WP_056997346.1.
- Inosine + Phosphate ⇌ Hypoxanthine + Alpha-D-Ribose 1-phosphate in the cytosol. Purine-nucleoside phosphorylase (Inosine) (EC 2.4.2.15), encoded by WP_054762069.1.
- Adenosine + Phosphate ⇌ Adenine + Alpha-D-Ribose 1-phosphate in the cytosol. Purine-nucleoside phosphorylase (Adenosine) (EC 2.4.2.1), encoded by WP_054762069.1.
- Adenine + H+ + H2O → Hypoxanthine + Ammonium in the cytosol. Adenine deaminase (EC 3.5.4.2), encoded by WP_056996181.1.
- Adenine + 5-Phospho-alpha-D-ribose 1-diphosphate → AMP + Diphosphate in the cytosol. Adenine phosphoribosyltransferase (EC 2.4.2.8), encoded by WP_054759881.1 or WP_054760690.1 or WP_056996528.1.
- Guanosine + Phosphate ⇌ Guanine + Alpha-D-Ribose 1-phosphate in the cytosol. Purine-nucleoside phosphorylase (Guanosine) (EC 2.4.2.15), encoded by WP_054762069.1.
- Guanine + H+ + H2O → Ammonium + Xanthine in the cytosol. Guanine deaminase (EC 3.5.4.3), encoded by WP_054760903.1.
- Phosphate + Xanthosine ⇌ Alpha-D-Ribose 1-phosphate + Xanthine in the cytosol. Purine-nucleoside phosphorylase (Xanthosine) (EC 2.4.2.1), encoded by WP_054762069.1.
- Phosphate + Uridine ⇌ Alpha-D-Ribose 1-phosphate + Uracil in the cytosol. Pyrimidine-nucleoside phosphorylase (uracil) (EC 2.4.2.3), encoded by WP_056997461.1.
- 5-Phospho-alpha-D-ribose 1-diphosphate + Uracil → Diphosphate + UMP in the cytosol. Uracil phosphoribosyltransferase (EC 2.4.2.9), encoded by WP_056996217.1 or WP_056996278.1.
- H2O + UMP → Phosphate + Uridine in the cytosol. 5'-nucleotidase (UMP) (EC 3.1.3.5), encoded by WP_054761227.1 or WP_054762685.1.
- ATP + Uridine → ADP + H+ + UMP in the cytosol. Uridine kinase  ATPUridine (EC 2.7.1.48), encoded by WP_054762724.1.
- ATP + UMP ⇌ ADP + UDP in the cytosol. UMP kinase (EC 2.7.4.4), encoded by WP_054758675.1 or WP_056996407.1.
- GTP + Uridine → GDP + H+ + UMP in the cytosol. Uridine kinase (GTP:Uridine) (EC 2.7.1.48), encoded by WP_054762724.1.
- 5-Phospho-alpha-D-ribose 1-diphosphate + Xanthine → Diphosphate + Xanthosine 5'-phosphate in the cytosol. Xanthine phosphoribosyltransferase (EC 2.4.2.8), encoded by WP_054759991.1.
- H2O + Xanthosine 5'-phosphate → Phosphate + Xanthosine in the cytosol. 5'-nucleotidase (XMP) (EC 3.1.3.5), encoded by WP_054762685.1.
- H2O + Xanthosine → D-Ribose + Xanthine in the cytosol. Xanthosine hydrolase (EC 3.2.2.1), encoded by WP_054762256.1.
- Guanine + 5-Phospho-alpha-D-ribose 1-diphosphate → GMP + Diphosphate in the cytosol. Guanine phosphoribosyltransferase (EC 2.4.2.8), encoded by WP_054759881.1 or WP_056996528.1 or WP_056997346.1.
- ATP + GMP ⇌ ADP + GDP in the cytosol. Guanylate kinase (GMP:ATP) (EC 2.7.4.8), encoded by WP_054760287.1 or WP_056996245.1 or WP_082620160.1.
- GMP + H2O → Guanosine + Phosphate in the cytosol. 5'-nucleotidase (GMP) (EC 3.1.3.5), encoded by WP_054762685.1.
- ATP + CMP ⇌ ADP + CDP in the cytosol. Cytidylate kinase (CMP) (EC 2.7.4.25), encoded by WP_054758675.1.
- CDP + Reduced thioredoxin → DCDP + H2O + Oxidized thioredoxin in the cytosol. Ribonucleoside-diphosphate reductase (CDP) (EC 1.17.4.1), encoded by WP_056995874.1 or (WP_056996830.1 and WP_056996831.1).
- ATP + DCMP ⇌ ADP + DCDP in the cytosol. Cytidylate kinase (dCMP) (EC 2.7.4.25), encoded by WP_054758675.1.
- ATP + DAMP ⇌ ADP + DADP in the cytosol. Deoxyadenylate kinase (EC 2.7.4.3), encoded by WP_056996159.1 or WP_056997450.1.
- GTP + H+ + H2O → Ammonium + XTP in the cytosol. GTP amine hydrolysis (spontaneous), spontaneous (no gene).
- H2O + XTP → H+ + Diphosphate + Xanthosine 5'-phosphate in the cytosol. Nucleoside triphosphate pyrophosphorylase (xtp) (EC 3.6.1.66), encoded by WP_054759272.1 or WP_056997161.1.
- H2O + Inosine → Hypoxanthine + D-Ribose in the cytosol. Inosine hydrolase (EC 3.2.2.8), encoded by WP_054762256.1 or WP_056996969.1.
- ATP + GDP ⇌ ADP + GTP in the cytosol. Nucleoside-diphosphate kinase (ATP:GDP) (EC 2.7.4.6), no gene assigned.
- ATP + UDP ⇌ ADP + UTP in the cytosol. Nucleoside-diphosphate kinase (ATP:UDP) (EC 2.7.4.6), no gene assigned.
- Reduced thioredoxin + UTP → DUTP + H2O + Oxidized thioredoxin in the cytosol. Ribonucleoside triphosphate reductase  UTP (EC 1.17.4.2), encoded by WP_056996505.1.
- DUTP + H2O → DUMP + H+ + Diphosphate in the cytosol. DUTP diphosphatase (EC 3.6.1.23), encoded by WP_054759820.1 or WP_056996838.1.
- DUMP + H2O → Deoxyuridine + Phosphate in the cytosol. 5'-nucleotidase (dUMP) (EC 3.1.3.89), encoded by WP_054761227.1 or WP_054762685.1.
- ATP + Deoxyuridine → ADP + DUMP + H+ in the cytosol. Deoxyuridine kinase (ATP:Deoxyuridine) (EC 2.7.1.21), encoded by WP_056996274.1.
- DUMP + 5,10-Methylenetetrahydrofolate → 7,8-Dihydrofolate + DTMP in the cytosol. Thymidylate synthase (EC 2.1.1.45), encoded by WP_056996161.1 or WP_082620124.1.
- ATP + DTMP ⇌ ADP + DTDP in the cytosol. DTMP kinase (EC 2.7.4.9), encoded by WP_054760078.1.
- ATP + DTDP ⇌ ADP + DTTP in the cytosol. Nucleoside-diphosphate kinase (ATP:dTDP) (EC 2.7.4.6), no gene assigned.
- DTMP + H2O → Phosphate + Thymidine in the cytosol. 5'-nucleotidase (dTMP) (EC 3.1.3.89), encoded by WP_054761227.1 or WP_054762685.1.
- ATP + Thymidine → ADP + DTMP + H+ in the cytosol. Thymidine kinase (ATP:thymidine) (EC 2.7.1.21), encoded by WP_056996274.1.
- ATP + DUMP ⇌ ADP + DUDP in the cytosol. Uridylate kinase (dUMP) (EC 2.7.4.9), encoded by WP_054758675.1 or WP_054760078.1 or WP_056996407.1.
- ATP + H+ + Nicotinate D-ribonucleotide ⇌ Deamino-NAD+ + Diphosphate in the cytosol. Nicotinate-nucleotide adenylyltransferase (EC 2.7.7.18), encoded by WP_054761455.1.
- CMP + H2O → Cytidine + Phosphate in the cytosol. 5'-nucleotidase (CMP) (EC 3.1.3.91), encoded by WP_054762685.1.
- ATP + Cytidine → ADP + CMP + H+ in the cytosol. ATP:cytidine 5'-phosphotransferase (EC 2.7.1.48), encoded by WP_054762724.1.
- Cytidine + GTP → CMP + GDP + H+ in the cytosol. Cytidine kinase (GTP) (EC 2.7.1.48), encoded by WP_054762724.1.
- DAMP + H2O → Deoxyadenosine + Phosphate in the cytosol. 5'-nucleotidase (dAMP) (EC 3.1.3.89), encoded by WP_054762685.1.
- AMP + H2O → Adenosine + Phosphate in the cytosol. 5'-nucleotidase (AMP) (EC 3.1.3.5), encoded by WP_054762685.1.
- Adenosine + ATP → ADP + AMP + H+ in the cytosol. Adenosine kinase (EC 2.7.1.74), encoded by WP_056997276.1.
- GTP + H2O → GDP + H+ + Phosphate in the cytosol. Nucleoside-triphosphatase (GTP) (EC 3.6.5.6), encoded by WP_056996239.1.
- CTP + H2O → CDP + H+ + Phosphate in the cytosol. Nucleoside-triphosphatase (CTP) (EC 3.6.1.5), encoded by WP_056996239.1.
- GTP + H2O → GMP + H+ + Diphosphate in the cytosol. Nucleoside triphosphate pyrophosphorylase (gtp) (EC 3.6.1.8), encoded by WP_056996222.1.
- CTP + H2O → CMP + H+ + Diphosphate in the cytosol. Nucleoside triphosphate pyrophosphorylase (ctp) (EC 3.6.1.8), encoded by WP_056996222.1.
- ADP + Reduced thioredoxin → DADP + H2O + Oxidized thioredoxin in the cytosol. Ribonucleoside-diphosphate reductase (ADP) (EC 1.17.4.1), encoded by WP_056995874.1.
- GDP + Reduced thioredoxin → DGDP + H2O + Oxidized thioredoxin in the cytosol. Ribonucleoside-diphosphate reductase (GDP) (EC 1.17.4.1), encoded by WP_056995874.1 or (WP_056996830.1 and WP_056996831.1).
- ATP + DGMP ⇌ ADP + DGDP in the cytosol. Deoxyguanylate kinase (dGMP:ATP) (EC 2.7.4.8), encoded by WP_054760287.1 or WP_056996245.1 or WP_082620160.1.
- Reduced thioredoxin + UDP → DUDP + H2O + Oxidized thioredoxin in the cytosol. Ribonucleoside-diphosphate reductase (UDP) (EC 1.17.4.1), encoded by WP_056995874.1.
- ATP + Reduced thioredoxin → DATP + H2O + Oxidized thioredoxin in the cytosol. Ribonucleoside triphosphate reductase  ATP (EC 1.17.4.2), encoded by WP_056996505.1.
- DATP + H+ + H2O → DITP + Ammonium in the cytosol. DATP amine hydrolysis (spontaneous), spontaneous (no gene).
- DITP + H2O → DIMP + H+ + Diphosphate in the cytosol. Nucleoside triphosphate pyrophosphorylase (ditp) (EC 3.6.1.66), encoded by WP_054759272.1 or WP_056997161.1.
- DIMP + H2O → Deoxyinosine + Phosphate in the cytosol. 5'-nucleotidase (dIMP), no gene assigned.
- GTP + Reduced thioredoxin → DGTP + H2O + Oxidized thioredoxin in the cytosol. Ribonucleoside triphosphate reductase  GTP (EC 1.17.4.2), encoded by WP_056996505.1.
- DGTP + H2O → DGMP + H+ + Diphosphate in the cytosol. Nucleoside triphosphate pyrophosphorylase (dgtp) (EC 3.6.1.19), encoded by WP_056996222.1.
- DGMP + H2O → Deoxyguanosine + Phosphate in the cytosol. 5'-nucleotidase (dGMP) (EC 3.1.3.89), encoded by WP_054762685.1.
- CTP + Reduced thioredoxin → DCTP + H2O + Oxidized thioredoxin in the cytosol. Ribonucleoside triphosphate reductase  CTP (EC 1.17.4.2), encoded by WP_056996505.1.
- DCTP + H2O → DCMP + H+ + Diphosphate in the cytosol. Nucleoside triphosphate pyrophosphorylase (dctp) (EC 3.6.1.65), encoded by WP_056996222.1.
- DCMP + H2O → Deoxycytidine + Phosphate in the cytosol. 5'-nucleotidase (dCMP) (EC 3.1.3.89), encoded by WP_054762685.1.

Genes: WP_056996181.1, WP_056997450.1, WP_056997276.1, WP_054759881.1, WP_054760690.1, WP_056996528.1, WP_056996615.1, WP_056996851.1, WP_054762724.1, WP_054758675.1, WP_056996159.1, WP_054760287.1, WP_056996245.1, WP_082620160.1, WP_054760078.1, WP_054760807.1, WP_056996021.1, WP_056996274.1, WP_056997461.1, WP_054759820.1, WP_056996838.1, WP_054760903.1, WP_056997346.1, WP_054762256.1, WP_056996969.1, WP_054761455.1, WP_054761227.1, WP_054762685.1, WP_056996239.1, WP_056996222.1, WP_054759272.1, WP_056997161.1, WP_054762638.1, WP_054762069.1, WP_056995874.1, WP_056996830.1, WP_056996831.1, WP_056996505.1, WP_056996161.1, WP_082620124.1, WP_056996407.1, WP_056996217.1, WP_056996278.1, WP_054759991.1

Subsystem: Nucleotide Salvage Pathway